AGORA2 Citrobacter amalonaticus FDAARGOS 166: genome-scale metabolic model of Citrobacter amalonaticus FDAARGOS 166 (version 2.01)
AGORA2 reconstructs the metabolism of human-associated microbes: drafts from KBase/ModelSEED refined with the DEMETER pipeline (Heinken et al. 2023, PMID 36658342).

The model has 1791 reactions, 1476 metabolites and 898 genes. Metabolites by compartment: cytosol 1120, extracellular space 178, periplasm 178.

Subsystems (reactions, genes):
- Transport, periplasmatic: 391, 0
- Glycerophospholipid metabolism: 191, 29
- Exchange/demand reaction: 186, 102
- Fatty acid synthesis: 127, 14
- Nucleotide interconversion: 69, 48
- Arginine and proline metabolism: 34, 39
- Glycolysis/gluconeogenesis: 34, 44
- Cell wall biosynthesis: 34, 21
- Lipopolysaccharide biosynthesis: 30, 22
- Reactions with no subsystem: 30, 20
- Valine, leucine, and isoleucine metabolism: 28, 25
- Pentose phosphate pathway: 28, 33
- Vitamin B12 metabolism: 27, 18
- Citric acid cycle: 24, 27
- Pyruvate metabolism: 24, 40
- Pyrimidine synthesis: 23, 20
- Ubiquinone and other terpenoid-quinone biosynthesis: 22, 16
- Starch and sucrose metabolism: 22, 16
- Glycine, serine, alanine, and threonine metabolism: 22, 24
- Folate metabolism: 21, 16
- Methionine and cysteine metabolism: 20, 19
- Peptide metabolism: 18, 8
- NAD metabolism: 18, 17
- Fructose and mannose metabolism: 18, 26
- Aminosugar metabolism: 15, 14
- Histidine metabolism: 15, 14
- Terpenoid backbone biosynthesis: 15, 9
- Vitamin B6 metabolism: 13, 13
- Pentose and glucuronate interconversions: 13, 12
- Purine synthesis: 13, 13
- Vitamin B2 metabolism: 13, 14
- Propanoate metabolism: 12, 24
- Purine catabolism: 12, 16
- Glyoxylate and dicarboxylate metabolism: 12, 17
- CoA synthesis: 11, 10
- Phenylalanine metabolism: 11, 15
- Benzoate degradation: 10, 13
- Tryptophan metabolism: 10, 12
- Fatty acid oxidation: 10, 10
- Alanine and aspartate metabolism: 10, 12
- Pyrimidine catabolism: 10, 7
- Lysine metabolism: 10, 7
- Galactose metabolism: 10, 13
- Glutamate metabolism: 9, 11
- Thiamine metabolism: 9, 9
- Heme synthesis: 9, 8
- Butanoate metabolism: 8, 10
- Glutathione metabolism: 8, 13
- Urea cycle: 7, 8
- Biotin metabolism: 7, 9
- Sulfur metabolism: 7, 9
- Ascorbate and aldarate metabolism: 5, 3
- Nitrogen metabolism: 5, 2
- Others: 5, 6
- Unassigned: 5, 4
- Nucleotide salvage pathway: 4, 4
- Cholesterol metabolism: 4, 3
- Inositol phosphate metabolism: 4, 2
- Tetrahydrobiopterin metabolism: 3, 2
- Tyrosine metabolism: 3, 5
- ROS detoxification: 3, 6
- Aminobenzoate degradation: 2, 3
- Beta-alanine metabolism: 2, 2
- Biosynthesis of siderophore group nonribosomal peptides: 2, 3
- Nucleotide sugar metabolism: 2, 2
- tRNA Charging: 2, 2
- Drug metabolism: 2, 0
- Carbon fixation pathways in prokaryotes: 1, 2
- Transport, extracellular: 1, 0
- Miscellaneous: 1, 3
- Squalene and cholesterol synthesis: 1, 1
- Oxidative phosphorylation: 1, 3
- Lipoate metabolism: 1, 2
- Selenoamino acid metabolism: 1, 1
- Naphthalene degradation: 1, 3